Path2Models BMID000000141841: Lipopolysaccharide biosynthesis
Organism: Burkholderia thailandensis (strain E264 / ATCC 700388 / DSM 13276 / CIP 106301)
18 reactions and 30 genes.
The model assigns no subsystems; reactions are grouped by the KEGG pathway of their KEGG reaction, so a group may be only a fragment of its pathway. Arrows are two-way because the pipeline did not curate directions.

- sedoheptulose 7-phosphate(2-) <=> D-glycero-beta-D-manno-heptose 7-phosphate in the intracellular. D-glycero-beta-D-manno-heptose-7-phosphate aldose-ketose-isomerase (EC 5.3.1.28), encoded by BTH_RS28215 [BTH_I3147].
- D-glycero-beta-D-manno-heptose 1,7-bisphosphate + H2O <=> D-glycero-beta-D-manno-heptose 1-phosphate + phosphate in the intracellular. D-glycero-beta-D-manno-heptose 1,7-bisphosphate 7-phosphohydrolase (EC 3.1.3.82), encoded by gmhB [BTH_I0583] or MetaCyc_GJMY_583_MONOMER.
- H(+) + D-glycero-beta-D-manno-heptose 1-phosphate + ATP <=> diphosphate(3-) + ADP-D-glycero-D-manno-heptose(2-) in the intracellular. ATP:D-glycero-beta-D-manno-heptose 1-phosphate adenylyltransferase (EC 2.7.7.70), encoded by MetaCyc_GJMY_1643_MONOMER.
- ADP-D-glycero-D-manno-heptose(2-) <=> ADP-L-glycero-beta-D-manno-heptose in the intracellular. ADP-D-glycero-D-manno-heptose 6-epimerase (EC 5.1.3.20), encoded by rfaD [BTH_I1644] or MetaCyc_GJMY_1644_MONOMER.
- H(+) + diphosphate(3-) + CMP-3-deoxy-D-manno-octulosonate <=> CTP(3-) + 3-deoxy-D-manno-octulosonate in the intracellular. CTP:3-deoxy-D-manno-octulosonate cytidylyltransferase (EC 2.7.7.38), encoded by kdsB [BTH_I0740] or MetaCyc_GJMY_740_MONOMER.
- phosphate + 3-deoxy-D-manno-octulosonate <=> 8-phosphonato-3-deoxy-D-manno-oct-2-ulosonate(3-) + H2O in the intracellular. 3-Deoxy-D-manno-octulosonate-8-phosphate 8-phosphohydrolase (EC 3.1.3.45), encoded by BTH_RS14680 [BTH_I0490] or BTH_RS19130 [BTH_I1361] or MetaCyc_GJMY_1361_MONOMER.
- D-arabinose 5-phosphate + H2O + phosphoenolpyruvate <=> 8-phosphonato-3-deoxy-D-manno-oct-2-ulosonate(3-) + phosphate in the intracellular. phosphoenolpyruvate:D-arabinose-5-phosphate C-(1-carboxyvinyl)transferase (phosphate-hydrolysing, 2-carboxy-2-oxoethyl-forming) (EC 2.5.1.55, 4.1.2.16), encoded by kdsA [BTH_I1360] or kdsA [BTH_I1893] or MetaCyc_GJMY_1360_MONOMER or MetaCyc_GJMY_1894_MONOMER.
- (KDO)2-(lauroyl)-lipid IVA + holo-[acyl-carrier protein] <=> a dodecanoyl-[acp] + (KDO)2-lipid IVA in the intracellular. R05146 (EC 2.3.1.-), encoded by BTH_RS13080 [BTH_I0173] or MetaCyc_GJMY_173_MONOMER.
- H(+) + CMP + (KDO)2-lipid IVA <=> (KDO)-lipid IVA + CMP-3-deoxy-D-manno-octulosonate in the intracellular. CMP-3-deoxy-D-manno-oct-2-ulosonate:(KDO)-lipid IVA 3-deoxy-D-manno-oct-2-ulosonate transferase (EC 2.4.99.13), encoded by waaA [BTH_I1492] or MetaCyc_GJMY_1492_MONOMER.
- H(+) + (KDO)-lipid IVA + CMP <=> lipid IVA(4-) + CMP-3-deoxy-D-manno-octulosonate in the intracellular. CMP-3-deoxy-D-manno-oct-2-ulosonate:lipid IVA 3-deoxy-D-manno-oct-2-ulosonate transferase (EC 2.4.99.12), encoded by waaA [BTH_I1492] or MetaCyc_GJMY_1492_MONOMER.
- H(+) + lipid IVA(4-) + ADP <=> lipid A disaccharide + ATP in the intracellular. ATP:2,3,2',3'-tetrakis(3-hydroxytetradecanoyl)-D-glucosaminyl-beta-D-1,6-glucosaminyl-alpha-phosphate 4-O'-phosphotransferase (EC 2.7.1.130), encoded by lpxK [BTH_I0742] or MetaCyc_GJMY_742_MONOMER.
- H(+) + lipid A disaccharide + UDP <=> UDP-2,3-bis(3-hydroxytetradecanoyl)-D-glucosamine(2-) + lipid X(2-) in the intracellular. UDP-2,3-bis(3-hydroxytetradecanoyl)glucosamine:2,3-bis-(3-hydroxytetradecanoyl)-alpha-D-glucosaminyl-1-phosphate 2,3-bis(3-hydroxytetradecanoyl)-glucosaminyltransferase (EC 2.4.1.182), encoded by lpxB [BTH_I2040] or MetaCyc_GJMY_2041_MONOMER.
- 2 H(+) + lipid X(2-) + UMP(2-) <=> UDP-2,3-bis(3-hydroxytetradecanoyl)-D-glucosamine(2-) + H2O in the intracellular. UDP-2,3-bis[(3R)-3-hydroxymyristoyl]-alpha-D-glucosamine 2,3-bis[(3R)-3-hydroxymyristoyl]-beta-D-glucosaminyl 1-phosphate phosphohydrolase (EC 3.6.1.54), encoded by BTH_RS22120 [BTH_I1937] or MetaCyc_GJMY_1938_MONOMER.
- UDP-2,3-bis(3-hydroxytetradecanoyl)-D-glucosamine(2-) + holo-[acyl-carrier protein] <=> (3R)-3-Hydroxytetradecanoyl-[acyl-carrier protein] + UDP-3-O-[(3R)-3-hydroxytetradecanoyl]-D-glucosamine(1-) in the intracellular. (3R)-3-hydroxymyristoyl-[acyl-carrier protein]:UDP-3-O-[(3R)-3-hydroxymyristoyl]-alpha-D-glucosamine N-acetyltransferase (EC 2.3.1.191), encoded by lpxD [BTH_I2037].
- UDP-3-O-[(3R)-3-hydroxytetradecanoyl]-N-acetyl-alpha-D-glucosamine + holo-[acyl-carrier protein] <=> (3R)-3-Hydroxytetradecanoyl-[acyl-carrier protein] + UDP-N-acetyl-alpha-D-glucosamine(2-) in the intracellular. (R)-3-Hydroxytetradecanoly-[acyl-carrier-protein]:UDP-N-acetyl-glucosamine 3-O-(3-hydroxytetradecanoyl)transferase (EC 2.3.1.129), encoded by lpxA [BTH_I2039].
- H2O + UDP-3-O-[(3R)-3-hydroxytetradecanoyl]-N-acetyl-alpha-D-glucosamine <=> UDP-3-O-[(3R)-3-hydroxytetradecanoyl]-D-glucosamine(1-) + acetate in the intracellular. UDP-3-O-[(3R)-3-hydroxymyristoyl]-N-acetylglucosamine amidohydrolase (EC 3.5.1.108), encoded by lpxC [BTH_I1125] or BTH_RS19035 [BTH_I1342] or MetaCyc_GJMY_1125_MONOMER or MetaCyc_GJMY_1342_MONOMER.
- H2O + D-glycero-alpha-D-manno-heptose 1,7-bisphosphate <=> D-glycero-alpha-D-manno-heptose 1-phosphate + phosphate in the intracellular. D-glycero-alpha-D-manno-heptose 1,7-bisphosphate 7-phosphohydrolase (EC 3.1.3.83), encoded by gmhB [BTH_I0583].
- sedoheptulose 7-phosphate(2-) <=> D-glycero-alpha-D-manno-heptose 7-phosphate in the intracellular. D-glycero-alpha-D-manno-heptose 7-phosphate aldose-ketose-isomerase (EC 5.3.1.28), encoded by BTH_RS28215 [BTH_I3147].